Organism: Pectobacterium atrosepticum SCRI1043. Proteins placed by automatic annotation (unreviewed entries).

Sub-pathway: iminoaspartate from L-aspartate (oxidase route)
Step 1 of 1: L-aspartate oxidase (EC 1.4.3.16). Genes: nadB (ECA3285, Q6D212)
  L-aspartate + O2 = iminosuccinate + H2O2 [RHEA:25876]

Sub-pathway: nicotinate D-ribonucleotide from quinolinate
Step 1 of 1: nicotinate-nucleotide diphosphorylase (carboxylating) (EC 2.4.2.19). Genes: nadC (ECA3797, Q6D0K1)
  nicotinate beta-D-ribonucleotide + CO2 + diphosphate = quinolinate + 5-phospho-alpha-D-ribose 1-diphosphate + 2 H(+) [RHEA:12733]

Pathway: NAD(+) biosynthesis (cofactor biosynthesis) in Pectobacterium atrosepticum SCRI1043.
